Pathway: adrenoleukodystrophy pathway
Species: Chlorocebus sabaeus
Database: Rat Genome Database Pathway Ontology annotations
Description: An X-linked disorder resulting from disturbances in the metabolism of very long chain fatty acids due to defects in the ABCD1 gene.
Identifier: PW:0002505
Parent terms: is a inborn error of brain metabolic pathway; is a X-linked intellectual disability pathway; is a adrenal gland disease pathway
Evidence codes: ISO sequence orthology

Genes annotated directly: ISO from SMPDB (10):
- ABCD1 (ATP binding cassette subfamily D member 1)
- ABCD2 (ATP binding cassette subfamily D member 2)
- ACSL1 (acyl-CoA synthetase long chain family member 1)
- CPT2 (carnitine palmitoyltransferase 2)
- CRAT (carnitine O-acetyltransferase)
- CROT (carnitine O-octanoyltransferase)
- PEX11G (peroxisomal biogenesis factor 11 gamma)
- PEX13 (peroxisomal biogenesis factor 13)
- PEX14 (peroxisomal biogenesis factor 14)
- SLC25A20 (solute carrier family 25 member 20)
